# RNA processing > pre-mRNA splicing > U12-type-intron-specific minor spliceosome > U11 small nuclear ribonucleoprotein particle (snRNP) > protein factor (U11-48K)

Organism: Trochodendron aralioides
Source: MapMan bin assignment (PLAZA 5.0)

Genes assigned to this bin (1):
- TAR362G1155

Identifier: 16.2.4.1.2
Parent bin: RNA processing > pre-mRNA splicing > U12-type-intron-specific minor spliceosome > U11 small nuclear ribonucleoprotein particle (snRNP)
